RNA processing > messenger ribonucleoparticle (mRNP) export > TREX/THO mRNP trafficking complex > THO subcomplex > component THOC7
Beta vulgaris, MapMan bin assignment (PLAZA 5.0)

Identifier: 16.10.1.1.6
Parent bin: RNA processing > messenger ribonucleoparticle (mRNP) export > TREX/THO mRNP trafficking complex > THO subcomplex

Genes assigned to this bin (1):
- EL10Ac6g14989
